Organism: Pseudokineococcus marinus. Proteins placed by automatic annotation (unreviewed entries).

Member: cytochrome-c oxidase (EC 7.1.1.9). Genes: ctaD (HLB09_07510, A0A849BQ37)
  4 Fe(II)-[cytochrome c] + O2 + 8 H(+)(in) = 4 Fe(III)-[cytochrome c] + 2 H2O + 4 H(+)(out) [RHEA:11436]

Pathway: oxidative phosphorylation (energy metabolism) in Pseudokineococcus marinus.
